Prephenate biosynthesis in [Bacillus] selenitireducens MLS10

Class: Metabolic intermediate biosynthesis. Proteins placed by automatic annotation (unreviewed entries).

Sub-pathway: prephenate from chorismate
Step 1 of 1: chorismate mutase (EC 5.4.99.5). Genes: Bsel_2127 (D6XV93)
  chorismate = prephenate [RHEA:13897]
